# Thiamine metabolism - Borreliella carolinensis
KEGG pathway bcaz00730
Organism: Borreliella carolinensis (Prokaryotes > Bacteria > Spirochaetota > Borreliella)
Projected from a reference pathway through KEGG orthologs, so not all of it need apply to this organism.
Class: Metabolism > Metabolism of cofactors and vitamins

Reactions
* Thiamin monophosphate => Thiamine. Thiamin monophosphate + H2O <=> Thiamine + Orthophosphate (R02135, EC 3.1.3.100). Catalysed by ribosome biogenesis GTPase / thiamine phosphate phosphatase: rsgA (QIA18_00800).
* Thiamin diphosphate => Thiamin monophosphate. Thiamin diphosphate + H2O <=> Thiamin monophosphate + Orthophosphate (R00615, EC 3.6.1.-). Catalysed by ribosome biogenesis GTPase / thiamine phosphate phosphatase: rsgA.
* Thiamin diphosphate => Thiamin triphosphate. Thiamin diphosphate + ADP <=> Thiamin triphosphate + AMP (R11319, EC 2.7.4.3). Catalysed by adenylate kinase: QIA18_02360.
* [Enzyme]-cysteine + L-Cysteine => [Enzyme]-S-sulfanylcysteine. [Enzyme]-cysteine + L-Cysteine <=> [Enzyme]-S-sulfanylcysteine + L-Alanine (R07460, EC 2.8.1.7). Catalysed by cysteine desulfurase: QIA18_00725.
